Pathway: Bacterial secretion system - Neorickettsia findlayensis
KEGG pathway nef03070
Organism: Neorickettsia findlayensis (Prokaryotes > Bacteria > Alphaproteobacteria > Neorickettsia)
The steps and any description are KEGG's general ones. This genome's genes are matched to them by orthology.
Class: Environmental Information Processing > Membrane transport

[Genes]
- GP480_03235: TolC family protein [K12340]
- secD (GP480_02530): protein translocase subunit SecD [K03072]
- secF (GP480_01670): protein translocase subunit SecF [K03074]
- secE (GP480_02770): preprotein translocase subunit SecE [K03073]
- secG (GP480_03560): preprotein translocase subunit SecG [K03075]
- secY (GP480_01135): preprotein translocase subunit SecY [K03076]
- yajC (GP480_01300): preprotein translocase subunit YajC [K03210]
- yidC (GP480_01610): membrane protein insertase YidC [K03217]
- secA (GP480_00895): preprotein translocase subunit SecA [K03070; EC 7.4.2.8]
- ftsY (GP480_02220): signal recognition particle-docking protein FtsY [K03110]
- secB (GP480_01450): protein-export chaperone SecB [K03071]
- GP480_02195: signal recognition particle protein [K03106; EC 3.6.5.4]
- tatA (GP480_01935): twin-arginine translocase TatA/TatE family subunit [K03116]
- tatC (GP480_00480): twin-arginine translocase subunit TatC [K03118]
- GP480_03520: type IV secretion system protein VirB3 [K03198]
- GP480_00795: TrbG/VirB9 family P-type conjugative transfer protein [K03204]
- virB9 (GP480_03020): P-type conjugative transfer protein VirB9 [K03204]
- GP480_03495: type IV secretion system protein VirB6 [K03201]
- GP480_03505: type VI secretion protein [K03201]
- GP480_03510: conjugal transfer protein TraH [K03201]
- GP480_00800: conjugal transfer protein TraJ [K03203]
- GP480_03025: type IV secretion system protein [K03203]
- GP480_03015: type VI secretion protein [K03195]
- GP480_03120: type VI secretion protein [K03199; EC 7.4.2.8]
- GP480_03515: VirB4 family type IV secretion/conjugal transfer ATPase [K03199; EC 7.4.2.8]
- virB11 (GP480_03010): P-type DNA transfer ATPase VirB11 [K03196; EC 7.4.2.8]
